Apoptosis - multiple species - Anopheles maculipalpis
KEGG pathway amap04215
Organism: Anopheles maculipalpis (Eukaryotes > Animals > Insects > Diptera)
Projected from a reference pathway through KEGG orthologs, so not all of it need apply to this organism.
Only part of this genome's gene assignments is listed here.
Class: Cellular Processes > Cell growth and death

Apoptosis is an evolutionarily conserved process used by multicellular organisms to developmentally regulate cell number or to eliminate cells that are potentially detrimental to the organism. The major players are caspases, caspase inhibitors, members of the Bcl-2 family of pro- and anti-apoptotic proteins and adaptors of the Ced-4/APAF-1 type. Mammals, by comparison with Caenorhabditis and Drosophila, exhibit highly complex extrinsic and intrinsic pathways for apoptosis induction. However, recent analyses of whole genome sequences from cnidarians (e.g. Hydra) suggest that the caspase and Bcl-2 families were already highly complex in cnidarians and that Caenorhabditis and Drosophila lost many of the genes involved in apoptosis.

Interactions and regulation (reference wiring, genes placed by orthology):
126563685 [FADD] activates 126568159 [CASP8].
126568159 [CASP8] activates 126559360 [CASP7] group (126559360 [CASP7], 126560773 [CASP7], 126562693 [CASP7], 126565019 [CASP7], 126567400 [CASP7]).
HtrA2 inhibits Det.
Det inhibits 126559360 [CASP7] group.
Septin4 inhibits Det.
wgn indirectly activates 126564780 [JNK]/126564819 [JNK].
126556312 [BIRC7_8]/126562062 [BIRC7_8]/126562673 [BIRC7_8] inhibits 126559360 [CASP7] group.
126556312 [BIRC7_8]/126562062 [BIRC7_8]/126562673 [BIRC7_8] inhibits Dronc by ubiquitination.
Dronc activates 126559360 [CASP7] group.

Genes:
126563685: FAS-associated death domain protein [K02373]
126568420: Bcl-2-related ovarian killer protein [K02561]
126559360: caspase-like [K04397; EC 3.4.22.60]
126560773: caspase-like [K04397; EC 3.4.22.60]
126562693: caspase-1-like [K04397; EC 3.4.22.60]
126565019: caspase-like [K04397; EC 3.4.22.60]
126567400: caspase-1-like [K04397; EC 3.4.22.60]
126568159: caspase-8 [K04398; EC 3.4.22.61]
126564780: stress-activated protein kinase JNK isoform X1 [K04440; EC 2.7.11.24]
126564819: stress-activated protein kinase JNK-like [K04440; EC 2.7.11.24]
Atg6 (126558113): beclin [K08334]
HtrA2 (126558041): serine protease HTRA2, mitochondrial [K08669; EC 3.4.21.108]
Det (126565569): baculoviral IAP repeat-containing protein 5 [K08731]
126565669: cytochrome c [K08738]
Bruce (126559608): baculoviral IAP repeat-containing protein 6 [K10586; EC 2.3.2.23]
126556312: death-associated inhibitor of apoptosis 2-like [K16061]
126562062: death-associated inhibitor of apoptosis 1-like [K16061]
126562673: death-associated inhibitor of apoptosis 1-like [K16061]
wgn (126559339): wengen [K16679]
Septin4 (126558747): septin 4 [K16943]
Dronc (126562307): caspase Dronc [K20009; EC 3.4.22.-]
